A KEGG organism pathway
Organism: Cloacibacterium normanense (Prokaryotes > Bacteria > Bacteroidota > Cloacibacterium)
Genes are placed on KEGG's reference pathway by orthology. The organism may not use every step.
Only part of this genome's gene assignments is listed here.

Genes
* EB819_04555: peptidylprolyl isomerase [K03767; EC 5.2.1.8]

This pathway is Viral life cycle - HIV-1 - Cloacibacterium normanense.
KEGG pathway cnr03250
Class: Genetic Information Processing > Information processing in viruses
